Organism: Arabidopsis thaliana
Source: MapMan bin assignment (PLAZA 5.0)

Genes assigned to this bin (5):
- AT2G23970 (Class I glutamine amidotransferase-like superfamily protein)
- GGP3 (Class I glutamine amidotransferase-like superfamily protein)
- GGP1 (Class I glutamine amidotransferase-like superfamily protein)
- AT4G30540 (Class I glutamine amidotransferase-like superfamily protein)
- AT2G23960 (Class I glutamine amidotransferase-like superfamily protein)

MapMan bin: Clade-specific metabolism > Brassicaceae > glucosinolate biosynthesis > gamma-glutamyl peptidase
Identifier: 30.1.1.7
Parent bin: Clade-specific metabolism > Brassicaceae > glucosinolate biosynthesis
